Gut microbiome atlas model msp_0891: Streptomycin biosynthesis
Organism: unclassified Ruminococcaceae (metagenomic species pangenome msp_0891)
7 reactions.
The model file names no subsystems; reactions are grouped by the subsystem or pathway that their identifiers have in BiGG, VMH, KEGG or MetaCyc, so a group may be only a fragment of its pathway.

reaction | equation | compartment | EC | gene rule | PMID
ATP:D-glucose 6-phosphotransferase | ATP + D-Glucose => ADP + D-glucose-6-phosphate | cytosol | 2.7.1.1, 2.7.1.2 | - | -
myo-Inositol:NAD+ 2-oxidoreductase | NADH + H+ + 2-Inosose => NAD + L-Inositol | cytosol | 1.1.1.18 | - | -
1D-myo-Inositol 3-phosphate phosphahydrolase | H2O + Inositol 3-phosphate => Phosphate + H+ + L-Inositol | cytosol | 3.1.3.25 | - | -
dTTP:alpha-D-glucose-1-phosphate thymidylyltransferase | Glucose-1-phosphate + TTP <=> PPi + dTDPglucose | cytosol | 2.7.7.24, 2.7.7.33 | - | -
dTDPglucose 4,6-hydro-lyase | dTDPglucose => H2O + dTDP-4-oxo-6-deoxy-D-glucose | cytosol | 4.2.1.46 | - | -
dTDP-4-dehydro-6-deoxy-D-glucose 3,5-epimerase | dTDP-4-oxo-6-deoxy-D-glucose <=> dTDP-4-oxo-L-rhamnose | cytosol | 5.1.3.13 | - | -
dTDP-6-deoxy-L-mannose:NADP+ 4-oxidoreductase | NADPH + H+ + dTDP-4-oxo-L-rhamnose => NADP + dTDP-rhamnose | cytosol | 1.1.1.133 | - | -